Pathway: Folate biosynthesis - Paenibacillus xylanexedens
KEGG pathway pxl00790
Organism: Paenibacillus xylanexedens (Prokaryotes > Bacteria > Bacilli > Paenibacillus)
The steps and any description are KEGG's general ones. This genome's genes are matched to them by orthology.
Class: Metabolism > Metabolism of cofactors and vitamins

## Tetrahydrofolate biosynthesis, GTP => THF (module M00126, complete in this genome)
(1) GTP => Formamidopyrimidine nucleoside triphosphate. GTP + H2O <=> Formamidopyrimidine nucleoside triphosphate (R00428, EC 3.5.4.16). Catalysed by GTP cyclohydrolase IA: BS614_06935.
(2) Formamidopyrimidine nucleoside triphosphate => 2,5-Diaminopyrimidine nucleoside triphosphate. Formamidopyrimidine nucleoside triphosphate + H2O <=> 2,5-Diaminopyrimidine nucleoside triphosphate + Formate (R05046, EC 3.5.4.16). Catalysed by GTP cyclohydrolase IA: BS614_06935.
(3) 2,5-Diaminopyrimidine nucleoside triphosphate <=> 2,5-Diamino-6-(5'-triphosphoryl-3',4'-trihydroxy-2'-oxopentyl)-amino-4-oxopyrimidine (R05048, EC 3.5.4.16). Catalysed by GTP cyclohydrolase IA: BS614_06935.
(4) 2,5-Diamino-6-(5'-triphosphoryl-3',4'-trihydroxy-2'-oxopentyl)-amino-4-oxopyrimidine => 7,8-Dihydroneopterin 3'-triphosphate. 7,8-Dihydroneopterin 3'-triphosphate + H2O <=> 2,5-Diamino-6-(5'-triphosphoryl-3',4'-trihydroxy-2'-oxopentyl)-amino-4-oxopyrimidine (R04639, EC 3.5.4.16). Catalysed by GTP cyclohydrolase IA: BS614_06935.
(5) 7,8-Dihydroneopterin 3'-triphosphate => Dihydroneopterin phosphate. 7,8-Dihydroneopterin 3'-triphosphate + H2O <=> Dihydroneopterin phosphate + Diphosphate (R04638, EC 3.6.1.67). Catalysed by dihydroneopterin triphosphate diphosphatase: BS614_11820.
(6) Dihydroneopterin phosphate => 7,8-Dihydroneopterin. Reaction R04621. No gene is listed for this step.
* Alternative to steps 5-6: 7,8-Dihydroneopterin 3'-triphosphate => 7,8-Dihydroneopterin. 7,8-Dihydroneopterin 3'-triphosphate + 3 H2O <=> 7,8-Dihydroneopterin + 3 Orthophosphate (R04620, EC 3.1.3.1). Catalysed by alkaline phosphatase: BS614_19490, BS614_25700.
(7) 7,8-Dihydroneopterin => 6-(Hydroxymethyl)-7,8-dihydropterin. 7,8-Dihydroneopterin <=> Glycolaldehyde + 6-(Hydroxymethyl)-7,8-dihydropterin (R03504, EC 4.1.2.25). Catalysed by 7,8-dihydroneopterin aldolase/epimerase/oxygenase: BS614_03385.
(8) 6-(Hydroxymethyl)-7,8-dihydropterin => 6-Hydroxymethyl-7,8-dihydropterin diphosphate. ATP + 6-(Hydroxymethyl)-7,8-dihydropterin <=> AMP + 6-Hydroxymethyl-7,8-dihydropterin diphosphate (R03503, EC 2.7.6.3). Catalysed by 2-amino-4-hydroxy-6-hydroxymethyldihydropteridine diphosphokinase: BS614_03390.
(9) From the product of step 7: 6-(Hydroxymethyl)-7,8-dihydropterin => Dihydropteroate. 6-(Hydroxymethyl)-7,8-dihydropterin + 4-Aminobenzoate <=> Dihydropteroate + H2O (R03066, EC 2.5.1.15). Catalysed by dihydropteroate synthase: BS614_03380.
(10) From the product of step 8: 6-Hydroxymethyl-7,8-dihydropterin diphosphate => Dihydropteroate. 6-Hydroxymethyl-7,8-dihydropterin diphosphate + 4-Aminobenzoate <=> Diphosphate + Dihydropteroate (R03067, EC 2.5.1.15). Catalysed by dihydropteroate synthase: BS614_03380.
(11) Dihydropteroate => Dihydrofolate. ATP + Dihydropteroate + L-Glutamate <=> ADP + Orthophosphate + Dihydrofolate (R02237, EC 6.3.2.12, 6.3.2.17). Catalysed by dihydrofolate synthase / folylpolyglutamate synthase: BS614_27360.
(12) Dihydrofolate <=> Tetrahydrofolate. Tetrahydrofolate + NAD+ <=> Dihydrofolate + NADH + H+ (R00936, EC 1.5.1.3). Catalysed by dihydrofolate reductase: BS614_21165. Alternatively: Tetrahydrofolate + NADP+ <=> Dihydrofolate + NADPH + H+ (R00939, EC 1.5.1.3). Catalysed by dihydrofolate reductase: BS614_21165.

## PreQ1 biosynthesis, GTP => 7-Aminomethyl-7-deazaguanine (module M00988, complete in this genome)
(1) GTP => Formamidopyrimidine nucleoside triphosphate. Reaction R00428 (BS614_06935), as in step 1 of module M00126.
(2) Formamidopyrimidine nucleoside triphosphate => 2,5-Diaminopyrimidine nucleoside triphosphate. Reaction R05046 (BS614_06935), as in step 2 of module M00126.
(3) 2,5-Diaminopyrimidine nucleoside triphosphate => 2,5-Diamino-6-(5'-triphosphoryl-3',4'-trihydroxy-2'-oxopentyl)-amino-4-oxopyrimidine. Reaction R05048 (BS614_06935), as in step 3 of module M00126.
(4) 2,5-Diamino-6-(5'-triphosphoryl-3',4'-trihydroxy-2'-oxopentyl)-amino-4-oxopyrimidine => 7,8-Dihydroneopterin 3'-triphosphate. Reaction R04639 (BS614_06935), as in step 4 of module M00126.
(5) 7,8-Dihydroneopterin 3'-triphosphate => 6-Carboxy-5,6,7,8-tetrahydropterin. 7,8-Dihydroneopterin 3'-triphosphate + H2O <=> 6-Carboxy-5,6,7,8-tetrahydropterin + Acetaldehyde + Triphosphate (R09959, EC 4.1.2.50). Catalysed by 6-pyruvoyltetrahydropterin/6-carboxytetrahydropterin synthase: BS614_09935.
(6) 6-Carboxy-5,6,7,8-tetrahydropterin => 7-Carboxy-7-carbaguanine. 6-Carboxy-5,6,7,8-tetrahydropterin <=> 7-Carboxy-7-carbaguanine + Ammonia (R10002, EC 4.3.99.3). Catalysed by 7-carboxy-7-deazaguanine synthase: BS614_09930.
(7) 7-Carboxy-7-carbaguanine => 7-Cyano-7-carbaguanine. 2 ATP + Ammonia + 7-Carboxy-7-carbaguanine <=> 2 AMP + 2 Diphosphate + 7-Cyano-7-carbaguanine (R09978, EC 6.3.4.20). Catalysed by 7-cyano-7-deazaguanine synthase: BS614_09940.
(8) 7-Cyano-7-carbaguanine => 7-Aminomethyl-7-carbaguanine. 7-Aminomethyl-7-carbaguanine + 2 NADP+ <=> 7-Cyano-7-carbaguanine + 2 NADPH + 2 H+ (R07605, EC 1.7.1.13). Catalysed by 7-cyano-7-deazaguanine reductase: BS614_09925.

## Molybdenum cofactor biosynthesis, GTP => molybdenum cofactor (module M00880, complete in this genome)
(1) GTP => (8S)-3',8-Cyclo-7,8-dihydroguanosine 5'-triphosphate. GTP + S-Adenosyl-L-methionine + Reduced acceptor <=> (8S)-3',8-Cyclo-7,8-dihydroguanosine 5'-triphosphate + 5'-Deoxyadenosine + L-Methionine + Acceptor (R09394, EC 4.1.99.22). Catalysed by GTP 3',8-cyclase: BS614_00465.
(2) (8S)-3',8-Cyclo-7,8-dihydroguanosine 5'-triphosphate => Precursor Z. (8S)-3',8-Cyclo-7,8-dihydroguanosine 5'-triphosphate + H2O <=> Precursor Z + Diphosphate (R11372, EC 4.6.1.17). Catalysed by cyclic pyranopterin monophosphate synthase: BS614_10510.
(3) Precursor Z => Molybdopterin. Precursor Z + 2 Thiocarboxy-[sulfur-carrier protein] <=> Molybdopterin + 2 Sulfur-carrier protein (R09395, EC 2.8.1.12). Catalysed by MoaE-MoaD fusion protein: BS614_13300.
(4) Molybdopterin => Adenylated molybdopterin. ATP + Molybdopterin <=> Diphosphate + Adenylated molybdopterin (R09726, EC 2.7.7.75). Catalysed by molybdopterin adenylyltransferase: BS614_15455; molybdopterin adenylyltransferase: BS614_10515.
(5) Adenylated molybdopterin => Molybdoenzyme molybdenum cofactor. Adenylated molybdopterin + Molybdate <=> Molybdoenzyme molybdenum cofactor + AMP + H2O (R09735, EC 2.10.1.1). Catalysed by molybdopterin molybdotransferase: BS614_21035.

## Further reactions
* GTP => 2,5-Diamino-6-(5-phospho-D-ribosylamino)pyrimidin-4(3H)-one. GTP + 4 H2O <=> Formate + 2,5-Diamino-6-(5-phospho-D-ribosylamino)pyrimidin-4(3H)-one + 2 Orthophosphate (R00425, EC 3.5.4.25). Catalysed by GTP cyclohydrolase II: BS614_01195; 3,4-dihydroxy 2-butanone 4-phosphate synthase / GTP cyclohydrolase II: BS614_22815.
* 7,8-Dihydroneopterin 3'-triphosphate => 6-Pyruvoyltetrahydropterin. 7,8-Dihydroneopterin 3'-triphosphate <=> 6-Pyruvoyltetrahydropterin + Triphosphate (R04286, EC 4.2.3.12). Catalysed by 6-pyruvoyltetrahydropterin/6-carboxytetrahydropterin synthase: BS614_09935.
* 7,8-Dihydroneopterin => 7,8-Dihydroxanthopterin. 7,8-Dihydroneopterin + Oxygen <=> 7,8-Dihydroxanthopterin + Formate + Glycolaldehyde (R11037, EC 1.13.11.81). Catalysed by 7,8-dihydroneopterin aldolase/epimerase/oxygenase: BS614_03385.
* 7,8-Dihydroneopterin <=> 7,8-Dihydromonapterin (R11073, EC 5.1.99.8). Catalysed by 7,8-dihydroneopterin aldolase/epimerase/oxygenase: BS614_03385.
* Dihydrofolate <=> Folate. Dihydrofolate + NAD+ <=> Folate + NADH + H+ (R02235, EC 1.5.1.3). Catalysed by dihydrofolate reductase: BS614_21165.
* Folate => Tetrahydrofolate. Tetrahydrofolate + 2 NAD+ <=> Folate + 2 NADH + 2 H+ (R00937, EC 1.5.1.3). Catalysed by dihydrofolate reductase: BS614_21165.
* Tetrahydrofolate <=> THF-L-glutamate. ATP + Tetrahydrofolate + L-Glutamate <=> ADP + Orthophosphate + THF-L-glutamate (R00942, EC 6.3.2.17). Catalysed by dihydrofolate synthase / folylpolyglutamate synthase: BS614_27360.
* Folate => Tetrahydrofolate. Tetrahydrofolate + 2 NADP+ <=> Folate + 2 NADPH + 2 H+ (R00940, EC 1.5.1.3). Catalysed by dihydrofolate reductase: BS614_21165.
* Dihydrofolate <=> Folate. Dihydrofolate + NADP+ <=> Folate + NADPH + H+ (R02236, EC 1.5.1.3). Catalysed by dihydrofolate reductase: BS614_21165.
* 4a-Hydroxytetrahydrobiopterin => Dihydrobiopterin. 4a-Hydroxytetrahydrobiopterin <=> Dihydrobiopterin + H2O (R04734, EC 4.2.1.96). Catalysed by 4a-hydroxytetrahydrobiopterin dehydratase: BS614_03525.
* 7,8-Dihydrobiopterin => Tetrahydrobiopterin. Tetrahydrobiopterin + NADP+ <=> 7,8-Dihydrobiopterin + NADPH + H+ (R11765, EC 1.5.1.3). Catalysed by dihydrofolate reductase: BS614_21165.
* Molybdoenzyme molybdenum cofactor => Guanylyl molybdenum cofactor. Molybdoenzyme molybdenum cofactor + GTP <=> Guanylyl molybdenum cofactor + Diphosphate (R11581, EC 2.7.7.77). Catalysed by molybdenum cofactor guanylyltransferase: BS614_00520.
* Molybdoenzyme molybdenum cofactor => Cytidylyl molybdenum cofactor. Molybdoenzyme molybdenum cofactor + CTP <=> Cytidylyl molybdenum cofactor + Diphosphate (R11582, EC 2.7.7.76). Catalysed by molybdenum cofactor cytidylyltransferase: BS614_20755.
* 4-Amino-4-deoxychorismate => 4-Aminobenzoate. 4-Amino-4-deoxychorismate <=> 4-Aminobenzoate + Pyruvate (R05553, EC 4.1.3.38). Catalysed by 4-amino-4-deoxychorismate lyase: BS614_03375.
* Chorismate => 4-Amino-4-deoxychorismate. Chorismate + 2 L-Glutamine + H2O <=> 4-Amino-4-deoxychorismate + 2 L-Glutamate + Ammonia (R12939, EC 2.6.1.123). Catalysed by 4-amino-4-deoxychorismate synthase (2-amino-4-deoxychorismate-forming) component II: BS614_03370; 4-amino-4-deoxychorismate synthase (2-amino-4-deoxychorismate-forming) component I: BS614_03365.
* THF-polyglutamate <=> THF-polyglutamate. ATP + THF-polyglutamate(n) + L-Glutamate <=> ADP + Orthophosphate + THF-polyglutamate(n+1) (R04241, EC 6.3.2.17). Catalysed by dihydrofolate synthase / folylpolyglutamate synthase: BS614_27360.

## Modules complete in this genome
* Tetrahydrofolate biosynthesis, GTP => THF (M00126)
* Molybdenum cofactor biosynthesis, GTP => molybdenum cofactor (M00880)
* PreQ1 biosynthesis, GTP => 7-Aminomethyl-7-deazaguanine (M00988)
